Coenzyme metabolism > tetrapyrrol biosynthesis > siroheme biosynthesis > sirohydrochlorin ferrochelatase
Olea europaea, MapMan bin assignment (PLAZA 5.0)

Identifier: 7.12.3.2
Parent bin: Coenzyme metabolism > tetrapyrrol biosynthesis > siroheme biosynthesis

Genes assigned to this bin (1):
- Oeu057055.1
